A KEGG organism pathway
Organism: Thermaerobacter marianensis (Prokaryotes > Bacteria > Clostridia > Thermaerobacter)
The steps and any description are KEGG's general ones. This genome's genes are matched to them by orthology.

## Reactions
* 2-Hydroxy-2,4-pentadienoate => 4-Hydroxy-2-oxopentanoate. 2-Hydroxy-2,4-pentadienoate + H2O <=> 4-Hydroxy-2-oxopentanoate (R02601, EC 4.2.1.80). Catalysed by 2-keto-4-pentenoate hydratase: Tmar_1784.
* 4-Hydroxy-2-oxopentanoate => Pyruvate + Acetaldehyde. Acetaldehyde + Pyruvate <=> 4-Hydroxy-2-oxopentanoate (R00750, EC 4.1.3.39). Catalysed by 4-hydroxy 2-oxovalerate aldolase: Tmar_1781.
* Acetaldehyde <=> Acetyl-CoA. Acetaldehyde + CoA + NAD+ <=> Acetyl-CoA + NADH + H+ (R00228, EC 1.2.1.10). Catalysed by acetaldehyde dehydrogenase: Tmar_1780.
* 4-Methylcatechol => 2-Hydroxy-5-methyl-cis,cis-muconic semialdehyde. 4-Methylcatechol + Oxygen <=> 2-Hydroxy-5-methyl-cis,cis-muconic semialdehyde (R05295, EC 1.13.11.2). Catalysed by catechol 2,3-dioxygenase: Tmar_0386.
* 2-Hydroxy-5-methyl-cis,cis-muconic semialdehyde => 2-Hydroxy-5-methyl-cis,cis-muconate. 2-Hydroxy-5-methyl-cis,cis-muconic semialdehyde + NAD+ + H2O <=> 2-Hydroxy-5-methyl-cis,cis-muconate + NADH + H+ (R05353, EC 1.2.1.85). Catalysed by aminomuconate-semialdehyde/2-hydroxymuconate-6-semialdehyde dehydrogenase: Tmar_1783.
* 2-Hydroxy-5-methyl-cis,cis-muconate <=> 2-Oxo-5-methyl-cis-muconate (R05389, EC 5.3.2.6). Catalysed by 4-oxalocrotonate tautomerase: Tmar_1785.
* 2,3-Dihydroxytoluene => 2-Hydroxy-6-keto-2,4-heptadienoate. 2,3-Dihydroxytoluene + Oxygen <=> 2-Hydroxy-6-keto-2,4-heptadienoate (R04089, EC 1.13.11.2). Catalysed by catechol 2,3-dioxygenase: Tmar_0386.

## Compounds on the reference map, across all species
Pyruvate; Acetyl-CoA; Acetaldehyde; Propanoyl-CoA; Propanal; 2-Hydroxy-2,4-pentadienoate; Toluate; 2,3-Dihydroxytoluene; 4-Hydroxy-2-oxopentanoate; 2-Hydroxy-6-keto-2,4-heptadienoate; p-Cymene; p-Cumic alcohol; 4-Isopropylbenzaldehyde; p-Cumate; cis-2,3-Dihydroxy-2,3-dihydro-p-cumate; 2,3-Dihydroxy-p-cumate; 2-Hydroxy-3-carboxy-6-oxo-7-methylocta-2,4-dienoate; 2-Hydroxy-6-oxo-7-methylocta-2,4-dienoate; 1,6-Dihydroxy-5-methylcyclohexa-2,4-dienecarboxylate; cis-1,2-Dihydroxy-4-methylcyclohexa-3,5-diene-1-carboxylate; 4-Methylcatechol; 1,2-Dihydroxy-6-methylcyclohexa-3,5-dienecarboxylate; p-Xylene; 4-Methylbenzyl alcohol; p-Tolualdehyde; 2-Hydroxy-5-methyl-cis,cis-muconic semialdehyde; 4-Hydroxy-2-oxohexanoic acid; m-Xylene; 3-Methylbenzaldehyde; m-Methylbenzoate; o-Xylene; 2-Methylbenzyl alcohol; 2-Methylbenzaldehyde; o-Toluate; 3-Methylbenzyl alcohol; 2-Hydroxy-5-methyl-cis,cis-muconate; 2-Oxo-5-methyl-cis-muconate; 2-Hydroxy-cis-hex-2,4-dienoate

Name of this pathway: Xylene degradation - Thermaerobacter marianensis
KEGG pathway tmr00622
Class: Metabolism > Xenobiotics biodegradation and metabolism

## Related pathways
* Glycolysis / Gluconeogenesis; Citrate cycle (TCA cycle); Propanoate metabolism
